Pathway: Glycerolipid metabolism - Tarenaya hassleriana (spider flower)
KEGG pathway thj00561
Organism: Tarenaya hassleriana (spider flower) (Eukaryotes > Plants > Eudicots > Caper family)
Genes are placed on KEGG's reference pathway by orthology. The organism may not use every step.
Class: Metabolism > Lipid metabolism

## Triacylglycerol biosynthesis (module M00089, complete in this genome)
Step 1: sn-Glycerol 3-phosphate => 1-Acyl-sn-glycerol 3-phosphate. sn-Glycerol 3-phosphate + Acyl-CoA <=> 1-Acyl-sn-glycerol 3-phosphate + CoA (R00851, EC 2.3.1.15). Catalysed by glycerol-3-phosphate O-acyltransferase: 104812759, 104814413; glycerol-3-phosphate O-acyltransferase 3/4: 104807394, 104819684; glycerol-3-phosphate acyltransferase: 104800824, 104801308, 104801309, 104806599, 104801404, 104815918, 104823385, 104826234, 104823129, 104826829.
Step 2: 1-Acyl-sn-glycerol 3-phosphate => Phosphatidate. Phosphatidate + CoA <=> 1-Acyl-sn-glycerol 3-phosphate + Acyl-CoA (R02241, EC 2.3.1.51). Catalysed by 1-acyl-sn-glycerol-3-phosphate acyltransferase: 104803540; lysocardiolipin and lysophospholipid acyltransferase: 104806457, 104800068, 104813847; lysophospholipid acyltransferase: 104818214, 104823570; lysophosphatidic acid acyltransferase / lysophosphatidylinositol acyltransferase: 104802313, 104824457, 104817906; TAG lipase / steryl ester hydrolase / phospholipase A2 / LPA acyltransferase: 104803282, 104823215.
Step 3: Phosphatidate => 1,2-Diacyl-sn-glycerol. Phosphatidate + H2O <=> 1,2-Diacyl-sn-glycerol + Orthophosphate (R02239, EC 3.1.3.4). Catalysed by phosphatidate phosphatase LPIN: 104816297, 104812577, 104822848; diacylglycerol diphosphate phosphatase / phosphatidate phosphatase: 104820378, 104827164, 104823983, 104824156, 104820937.
Step 4: 1,2-Diacyl-sn-glycerol => Triacylglycerol. Triacylglycerol + CoA <=> 1,2-Diacyl-sn-glycerol + Acyl-CoA (R02251, EC 2.3.1.20). Catalysed by diacylglycerol O-acyltransferase 1: 104820018, 104814629; diacylglycerol O-acyltransferase 2, plant: 104821364; diacylglycerol O-acyltransferase 3, plant: 104802618; diacylglycerol/phytol O-acyltransferase: 104808245, 104805313, 104823992.

## Acylglycerol degradation (module M00098, complete in this genome)
Step 1: Triacylglycerol => 1,2-Diacyl-sn-glycerol. Triacylglycerol + H2O <=> 1,2-Diacyl-sn-glycerol + Fatty acid (R02250, EC 3.1.1.3). Catalysed by TAG lipase / steryl ester hydrolase / phospholipase A2 / LPA acyltransferase: 104803282, 104823215.
Step 2: 1,2-Diacyl-sn-glycerol => 1-Acylglycerol. 1,2-Diacyl-sn-glycerol + H2O <=> 1-Acylglycerol + Fatty acid (R02687, EC 3.1.1.3). Catalysed by TAG lipase / steryl ester hydrolase / phospholipase A2 / LPA acyltransferase: 104803282, 104823215.
Step 3: 1-Acylglycerol => Glycerol. 1-Acylglycerol + H2O <=> Glycerol + Fatty acid (R01351, EC 3.1.1.23). Catalysed by acylglycerol lipase: 104799374, 104809561, 104802440, 104813929, 104800005, 104824252, 104827703.

## Sulfoquinovosyldiacylglycerol (SQDG) biosynthesis, glucose-1P => SQDG (module M01048, complete in this genome)
Step 1: D-Glucose 1-phosphate => UDP-glucose. UTP + D-Glucose 1-phosphate <=> Diphosphate + UDP-glucose (R00289, EC 2.7.7.9). Catalysed by UTP---glucose-1-phosphate uridylyltransferase: 104811372, 104824329.
Step 2: UDP-glucose => UDP-6-sulfoquinovose. UDP-glucose + Sulfite <=> UDP-6-sulfoquinovose + H2O (R05775, EC 3.13.1.1). Catalysed by UDP-sulfoquinovose synthase: 104818573.
Step 3: UDP-6-sulfoquinovose + 1,2-Diacyl-sn-glycerol => Sulfoquinovosyldiacylglycerol. UDP-6-sulfoquinovose + 1,2-Diacyl-sn-glycerol <=> Sulfoquinovosyldiacylglycerol + UDP (R06867). Catalysed by sulfoquinovosyltransferase: 104827042, 104823284.

## Further reactions
  sn-Glycerol 3-phosphate => Glycerol. sn-Glycerol 3-phosphate + H2O <=> Glycerol + Orthophosphate (R00841, EC 3.1.3.21). Catalysed by (DL)-glycerol-3-phosphatase: 104811788.
  Glycerol => sn-Glycerol 3-phosphate. ATP + Glycerol <=> ADP + sn-Glycerol 3-phosphate (R00847, EC 2.7.1.30). Catalysed by glycerol kinase: 104812468.
  1-Acyl-sn-glycerol 3-phosphate => 1-Acylglycerol. 1-Acyl-sn-glycerol 3-phosphate + H2O <=> 1-Acylglycerol + Orthophosphate (R11527, EC 3.1.3.106). Catalysed by 2-lysophosphatidate phosphatase: 104827241.
  1,2-Diacyl-sn-glycerol => Phosphatidate. ATP + 1,2-Diacyl-sn-glycerol <=> ADP + Phosphatidate (R02240, EC 2.7.1.107). Catalysed by diacylglycerol kinase (ATP): 104803510, 104814488, 104819982, 104818412, 104819407, 104813532.
  1,2-Diacyl-3-beta-D-galactosyl-sn-glycerol => Digalactosyl-diacylglycerol. 1,2-Diacyl-3-beta-D-galactosyl-sn-glycerol + UDP-alpha-D-galactose <=> Digalactosyl-diacylglycerol + UDP (R04469, EC 2.4.1.241). Catalysed by digalactosyldiacylglycerol synthase: 104801456, 104816623.
  Digalactosyl-diacylglycerol => 1,2-Diacyl-3-beta-D-galactosyl-sn-glycerol. Digalactosyl-diacylglycerol + H2O <=> 1,2-Diacyl-3-beta-D-galactosyl-sn-glycerol + D-Galactose (R04470, EC 3.2.1.22). Catalysed by alpha-galactosidase: 104800647, 104803198, 104818384, 104818385.
  1,2-Diacyl-3-beta-D-galactosyl-sn-glycerol => 1,2-Diacyl-3-O-[beta-D-galactosyl-(1->6)-beta-D-galactosyl]-sn-glycerol. 2 1,2-Diacyl-3-beta-D-galactosyl-sn-glycerol <=> 1,2-Diacyl-3-O-[beta-D-galactosyl-(1->6)-beta-D-galactosyl]-sn-glycerol + 1,2-Diacyl-sn-glycerol (R04472, EC 2.4.1.184). Catalysed by galactolipid galactosyltransferase: 104818872.
  1,2-Diacyl-sn-glycerol => 1,2-Diacyl-3-beta-D-galactosyl-sn-glycerol. UDP-alpha-D-galactose + 1,2-Diacyl-sn-glycerol <=> UDP + 1,2-Diacyl-3-beta-D-galactosyl-sn-glycerol (R02691, EC 2.4.1.46). Catalysed by 1,2-diacylglycerol 3-beta-galactosyltransferase: 104808956, 104819949, 104811011.
  1,2-Diacyl-sn-glycerol => Triacylglycerol. Phospholipid + 1,2-Diacyl-sn-glycerol <=> Lysophospholipid + Triacylglycerol (R05333, EC 2.3.1.158). Catalysed by phospholipid:diacylglycerol acyltransferase: 104799356, 104809891, 104814810.
  D-Glyceraldehyde <=> D-Glycerate. D-Glyceraldehyde + NAD+ + H2O <=> D-Glycerate + NADH + H+ (R01752, EC 1.2.1.3). Catalysed by aldehyde dehydrogenase (NAD+): 104806831, 104822138, 104819765, 104819135, 104813155, 104822963, 104818230, 104811164, 104824647; aldehyde dehydrogenase family 7 member A1: 104815620.
  D-Glycerate => 3-Phospho-D-glycerate. ATP + D-Glycerate <=> ADP + 3-Phospho-D-glycerate (R01514, EC 2.7.1.31). Catalysed by D-glycerate 3-kinase: 104808210, 104812476.
  Glycerol <=> D-Glyceraldehyde. Glycerol + NADP+ <=> D-Glyceraldehyde + NADPH + H+ (R01041, EC 1.1.1.2). Catalysed by alcohol dehydrogenase (NADP+): 104805608, 104816649, 104806546.

## Modules complete in this genome
  Acylglycerol degradation (M00098)
  Triacylglycerol biosynthesis (M00089)
  Sulfoquinovosyldiacylglycerol (SQDG) biosynthesis, glucose-1P => SQDG (M01048)
